# Enterobacter bugandensis Eltt.P1

Carbohydrate-active enzymes of this genome, by CAZy family (locus or protein name [GenBank protein]).
Taxonomy ID: 881260
Lineage: cellular organisms; Bacteria; Pseudomonadati; Pseudomonadota; Gammaproteobacteria; Enterobacterales; Enterobacteriaceae; Enterobacter
Glycoside Hydrolases (GH) in 76 proteins; GlycosylTransferases (GT) in 41 proteins; Carbohydrate Esterases (CE) in 7 proteins; Auxiliary Activitys (AA) in 2 proteins; Carbohydrate-Binding Modules (CBM) in 18 proteins

GH1
  VK758_18975 (BglA) [WRT50733.1]
  VK758_07545 [WRT52927.1]
  VK758_20855 [WRT51077.1]
  VK758_19710 [WRT50869.1]
  VK758_07725 [WRT52962.1]
  VK758_14475 [WRT49912.1]
GH2
  VK758_09450 [WRT53273.1]
  VK758_03135 [WRT52105.1]
GH3
  VK758_05855 (NagZ) [WRT53757.1]
  VK758_05210 [WRT52489.1]
  VK758_22165 (BglX) [WRT51318.1]
GH4
  VK758_14655 [WRT49947.1]
  VK758_05440 [WRT52530.1]
  VK758_20615 [WRT51029.1]
GH5
  VK758_11980 [WRT49467.1]
GH8
  VK758_16025 (BcsZ) [WRT53841.1]
GH13
  VK758_03230 (TreY) [WRT52124.1]
  VK758_13950 [WRT49816.1]
  VK758_03700 [WRT52211.1]
  VK758_12220 (TreC) [WRT49509.1]
  VK758_00165 (AmyA) [WRT51554.1]
  VK758_01985 [WRT51890.1]
GH18
  VK758_05600 [WRT52559.1]
GH18+CBM12
  VK758_10150 [WRT53406.1]
  VK758_10270 [WRT53430.1]
GH18+CBM5+CBM5
  VK758_07155 [WRT52850.1]
GH19+CBM73
  VK758_07145 [WRT52848.1]
GH20
  VK758_12200 [WRT49506.1]
GH23
  VK758_20480 (MltF) [WRT51002.1]
  VK758_11405 (SltY) [WRT53641.1]
  VK758_07150 (IagB) [WRT52849.1]
  VK758_18660 (MltC) [WRT53865.1]
  VK758_00910 (EmtA) [WRT51688.1]
  VK758_10160 [WRT53408.1]
GH23+CBM50+CBM50
  VK758_10340 (MltD) [WRT53442.1]
GH24
  VK758_16090 (fragment) [WRT50200.1]
  VK758_18030 [WRT50560.1]
  VK758_13175 [WRT49678.1]
  VK758_01575 [WRT51812.1]
  VK758_02275 [WRT51945.1]
GH31
  VK758_15105 [WRT50031.1]
  VK758_14315 (YicI) [WRT49884.1]
  VK758_07520 [WRT52922.1]
GH32
  VK758_22275 [WRT51339.1]
  VK758_03055 [WRT52092.1]
GH36
  VK758_17655 [WRT50489.1]
  VK758_15240 [WRT50058.1]
GH37
  VK758_16105 [WRT50203.1]
  VK758_00930 [WRT51692.1]
GH38
  VK758_08215 (MngB) [WRT53049.1]
  VK758_12240 [WRT49512.1]
GH43
  VK758_10890 [WRT53542.1]
GH43+CBM91
  VK758_12120 [WRT49492.1]
GH65
  VK758_02020 [WRT51897.1]
GH73
  VK758_13945 [WRT49815.1]
  VK758_11280 [WRT53617.1]
  VK758_05990 (FlgJ) [WRT52632.1]
GH77
  VK758_16425 (MalQ) [WRT50261.1]
GH88
  VK758_18375 [WRT50622.1]
GH102
  VK758_19315 (MltA) [WRT50793.1]
GH103
  VK758_19790 (MltB) [WRT50885.1]
GH105
  VK758_00485 [WRT53905.1]
GH108
  VK758_23240 [WRT51521.1]
GH127
  VK758_13980 [WRT49820.1]
GH154
  VK758_18365 [WRT50620.1]
GH186
  VK758_06245 (MdoG) [WRT52683.1]
  VK758_03635 [WRT52199.1]
GHnc
  VK758_23585 [WRT53923.1]
  VK758_14625 [WRT49941.1]
  VK758_05905 (YceG) [WRT52615.1]
GT2
  VK758_14165 [WRT49855.1]
  VK758_14205 [WRT49863.1]
  VK758_18540 (PgaC) [WRT50655.1]
  VK758_16015 (BcsA) [WRT50187.1]
  VK758_22435 (WcaA) [WRT51370.1]
  VK758_14195 [WRT49861.1]
  VK758_03165 [WRT52111.1]
  VK758_22455 (WcaE) [WRT51374.1]
  VK758_06240 (MdoH) [WRT52682.1]
  VK758_16285 [WRT50235.1]
  VK758_16210 (ArnC) [WRT53845.1]
  VK758_22565 [WRT51395.1]
GT4
  VK758_22560 [WRT51394.1]
  VK758_22510 (WcaL) [WRT51384.1]
  VK758_14125 [WRT49847.1]
  VK758_22480 (WcaI) [WRT51378.1]
  VK758_14185 [WRT49859.1]
  VK758_14190 [WRT49860.1]
GT5
  VK758_16385 (GlgA) [WRT53848.1]
GT9
  VK758_14155 (RfaC) [WRT49853.1]
  VK758_14150 (RfaF) [WRT49852.1]
  VK758_14180 (RfaQ) [WRT49858.1]
GT17
  VK758_00655 [WRT53908.1]
GT19
  VK758_10490 (LpxB) [WRT53466.1]
GT20
  VK758_00365 (OtsA) [WRT51588.1]
GT26
  VK758_15700 (WecG) [WRT50138.1]
GT28
  VK758_10990 (MurG) [WRT53562.1]
GT30
  VK758_14200 (WaaA) [WRT49862.1]
GT35
  VK758_16390 (GlgP) [WRT50254.1]
  VK758_16420 (MalP) [WRT50260.1]
GT51
  VK758_10685 (MrcB) [WRT53505.1]
  VK758_16520 (MrcA) [WRT50280.1]
  VK758_20630 (PbpC) [WRT51032.1]
  VK758_17340 (MtgA) [WRT50429.1]
GT56
  VK758_15690 [WRT50136.1]
GT83
  VK758_16225 (ArnT) [WRT50224.1]
GT119
  VK758_08565 (MrdB) [WRT53107.1]
  VK758_10995 (FtsW) [WRT53563.1]
GT120
  VK758_15695 (WzyE) [WRT50137.1]
GT121
  VK758_14170 [WRT49856.1]
GTnc
  VK758_22445 (WcaC) [WRT51372.1]
CE4
  VK758_06550 (PuuE) [WRT53762.1]
CE4+GH153
  VK758_18545 (PgaB) [WRT50656.1]
CE8
  VK758_08030 [WRT53019.1]
CE9
  VK758_08415 (NagA) [WRT53086.1]
CE11
  VK758_10960 (LpxC) [WRT53556.1]
  VK758_07635 (LpxC) [WRT52944.1]
CEnc
  VK758_05435 (ChbG) [WRT52529.1]
AA10+CBM5
  VK758_10245 [WRT53425.1]
AA10+CBM73
  VK758_12195 (GbpA) [WRT49505.1]
CBM5
  VK758_10235 [WRT53423.1]
CBM34+GH13
  VK758_09765 (MalZ) [WRT53334.1]
CBM48+GH13
  VK758_16370 (GlgB) [WRT50251.1]
  VK758_16375 (GlgX) [WRT50252.1]
  VK758_03235 (GlgX) [WRT52125.1]
  VK758_03225 (TreZ) [WRT52123.1]
CBM50
  VK758_00575 (MepM) [WRT51628.1]
  VK758_19555 (NlpD) [WRT50839.1]
  VK758_19045 (ActS) [WRT50746.1]
  VK758_18380 (LysM) [WRT50623.1]